XMP biosynthesis via de novo pathway in Winkia neuii BV029A5

Class: Purine metabolism. Proteins placed by automatic annotation (unreviewed entries).

Sub-pathway: XMP from IMP
Step 1 of 1: IMP dehydrogenase (EC 1.1.1.205). Genes: guaB (HMPREF9240_00650, K0YUG9)
  IMP + NAD(+) + H2O = XMP + NADH + H(+) [RHEA:11708]
